A KEGG organism pathway
Organism: Oceanisphaera avium (Prokaryotes > Bacteria > other Gammaproteobacteria > Oceanisphaera)
Derived from the reference map by orthology, which does not show that the pathway is active here.

[Reactions]
- D-Glucose 1-phosphate => UDP-glucose. UTP + D-Glucose 1-phosphate <=> Diphosphate + UDP-glucose (R00289, EC 2.7.7.9). Catalysed by UTP--glucose-1-phosphate uridylyltransferase: CBP12_01380.
- D-Glucose 1-phosphate <=> D-Glucose 6-phosphate (R08639, EC 5.4.2.2). Catalysed by phosphoglucomutase: CBP12_01990.
- D-Glucose 6-phosphate <=> D-Fructose 6-phosphate (R00771, EC 5.3.1.9). Catalysed by glucose-6-phosphate isomerase: CBP12_00590.
- alpha,alpha-Trehalose => alpha,alpha'-Trehalose 6-phosphate. alpha,alpha-Trehalose + Protein N(pi)-phospho-L-histidine <=> alpha,alpha'-Trehalose 6-phosphate + Protein histidine (R02780, EC 2.7.1.201). Catalysed by sugar PTS system EIIA component: CBP12_06960.
- Maltose => Maltose 6'-phosphate. Protein N(pi)-phospho-L-histidine + Maltose <=> Protein histidine + Maltose 6'-phosphate (R04111, EC 2.7.1.208). Catalysed by sugar PTS system EIIA component: CBP12_06960.

Name of this pathway: Starch and sucrose metabolism - Oceanisphaera avium
KEGG pathway ocm00500
Class: Metabolism > Carbohydrate metabolism
